# Cellular respiration > tricarboxylic acid cycle > succinyl-CoA ligase heterodimer

Organism: Oryza brachyantha
Source: MapMan bin assignment (PLAZA 5.0)

Cellular respiration > tricarboxylic acid cycle > succinyl-CoA ligase heterodimer > subunit alpha (1):
OB07G25610

Cellular respiration > tricarboxylic acid cycle > succinyl-CoA ligase heterodimer > subunit beta (1):
LOC102714983

Identifier: 2.3.5
Parent bin: Cellular respiration > tricarboxylic acid cycle
Child terms with annotated genes: Cellular respiration > tricarboxylic acid cycle > succinyl-CoA ligase heterodimer > subunit alpha (1); Cellular respiration > tricarboxylic acid cycle > succinyl-CoA ligase heterodimer > subunit beta (1)
